Organism: Avicennia marina
Source: MapMan bin assignment (PLAZA 5.0)

Biosynthesis (2):
MSTRG.11397 MSTRG.23042

Perception and signal transduction (4):
MSTRG.12263, MSTRG.14103, MSTRG.10550, MSTRG.16332

Conjugation and degradation (2):
MSTRG.4311, MSTRG.9724

Transport (2):
MSTRG.16841, MSTRG.20053

MapMan bin: Phytohormone action > salicylic acid
Identifier: 11.8
Parent bin: Phytohormone action
Child terms with annotated genes: Phytohormone action > salicylic acid > biosynthesis (2); Phytohormone action > salicylic acid > perception and signal transduction (4); Phytohormone action > salicylic acid > conjugation and degradation (2); Phytohormone action > salicylic acid > transport (2)
